# Chromatin organisation > histone chaperone activities > FACT histone chaperone complex > component SSRP

Organism: Citrus clementina
Source: MapMan bin assignment (PLAZA 5.0)

Genes assigned to this bin (1):
- LOC18039832 (FACT complex subunit SSRP1)

Identifier: 12.2.2.2
Parent bin: Chromatin organisation > histone chaperone activities > FACT histone chaperone complex
